Organism: Populus trichocarpa
Source: MapMan bin assignment (PLAZA 5.0)

Genes assigned to this bin (13):
- LOC18095885 (formin-like protein 5)
- LOC18098679 (formin-like protein 11)
- LOC18101110 (formin-like protein 6)
- LOC18102383 (formin-like protein 4)
- LOC18103422 (formin-like protein 5)
- LOC7459949 (formin-like protein 2)
- LOC7469365 (formin-like protein 1)
- LOC7471130 (formin-like protein 1)
- LOC7473242 (formin-like protein 4)
- LOC7474868 (formin-like protein 4)
- LOC7481740 (formin-like protein 11)
- LOC7484589 (formin-like protein 2)
- LOC7485013 (formin-like protein 3)

MapMan bin: Cytoskeleton organisation > microfilament network > actin polymerisation > formin actin filament elongation factor activities > group-I formin
Identifier: 20.2.2.6.1
Parent bin: Cytoskeleton organisation > microfilament network > actin polymerisation > formin actin filament elongation factor activities
